L-methionine biosynthesis via de novo pathway in Anaerobacillus alkaliphilus

Class: Amino-acid biosynthesis. Proteins placed by automatic annotation (unreviewed entries).

Sub-pathway: L-homoserine from L-aspartate
Step 1 of 3: aspartate kinase (EC 2.7.2.4). Genes: DS745_16520 (A0A4Q0VPV1), DS745_19315 (A0A4Q0VR55), DS745_15255 (A0A4Q0VRZ6)
  L-aspartate + ATP = 4-phospho-L-aspartate + ADP [RHEA:23776]
Step 2 of 3: aspartate-semialdehyde dehydrogenase (EC 1.2.1.11). Genes: asd (DS745_16525, A0A4Q0VQJ9)
  L-aspartate 4-semialdehyde + phosphate + NADP(+) = 4-phospho-L-aspartate + NADPH + H(+) [RHEA:24284]
Step 3 of 3: homoserine dehydrogenase (EC 1.1.1.3). Genes: DS745_13770 (A0A4Q0VS56), DS745_10145 (A0A4Q0VTE0)
  L-homoserine + NADP(+) = L-aspartate 4-semialdehyde + NADPH + H(+) [RHEA:15761]

Sub-pathway: L-methionine from L-homocysteine (MetH route)
Step 1 of 1: methionine synthase (EC 2.1.1.13). Genes: metH (DS745_00585, A0A4V1LH11)
  (6S)-5-methyl-5,6,7,8-tetrahydrofolate + L-homocysteine = (6S)-5,6,7,8-tetrahydrofolate + L-methionine [RHEA:11172]

Sub-pathway: O-acetyl-L-homoserine from L-homoserine
Step 1 of 1: homoserine O-acetyltransferase (EC 2.3.1.31). Genes: metAA (DS745_15980, A0A4Q0VP20)
  L-homoserine + acetyl-CoA = O-acetyl-L-homoserine + CoA [RHEA:13701]
